Reactions with no subsystem in Saccharophagus degradans 2 40
Subsystem of EMBL GEMs Saccharophagus degradans 2 40, a genome-scale metabolic model of Saccharophagus degradans 2 40. It holds 14 reactions and 11 genes.

1. Arsenate reductase (thioredoxin) (ASR2), EC 1.20.4.4
   Arsenate + Reduced thioredoxin => Arsenite + H2O + Oxidized thioredoxin  (cytosol)
   Genes: WP_011470250.1

2. Cysteine lyase (nadph) (CYSLY3)
   L-Cysteine + H+ + NADPH => L-Alanine + Hydrogen sulfide + NADP+  (cytosol)
   Genes: WP_011470007.1

3. Biomass reaction (Growth)
   0.000215957 10-Formyltetrahydrofolate + 0.497466 L-Alanine + 0.000215957 S-Adenosyl-L-methionine + 0.286451 L-Arginine + 0.233442 L-Asparagine + 0.233442 L-Aspartate + 52.4155 ATP + 0.00504062 Calcium + 0.00504062 Chloride + 0.000557809 CoA + 9.68419e-05 Co2+ + 0.129292 CTP + 0.000686609 Cu2+ + 0.0886878 L-Cysteine + 0.0253397 DATP + 0.0261638 DCTP + 0.0261638 DGTP + 0.0253397 DTTP + 0.000215957 FAD + 0.00650293 Fe2+ + 0.00756142 Fe3+ + 0.254849 L-Glutamine + 0.254849 L-Glutamate + 0.59329 Glycine + 0.208303 GTP + 47.0666 H2O + 0.0917461 L-Histidine + 0.281354 L-Isoleucine + 0.189029 Potassium + 0.436303 L-Leucine + 0.332324 L-Lysine + 0.148832 L-Methionine + 0.00840103 Magnesium + 0.000215957 5,10-Methylenetetrahydrofolate + 0.000669178 Mn2+ + 9.68419e-05 Menaquinol 8 + 0.00177318 NAD+ + 0.000432883 NADP+ + 0.179414 L-Phenylalanine + 0.214074 L-Proline + 0.000215957 Pyridoxal 5'-phosphate + 0.000215957 Riboflavin + 0.208977 L-Serine + 0.004201 Sulfate + 0.000215957 5,6,7,8-Tetrahydrofolate + 0.000215957 Thiamine diphosphate + 0.245675 L-Threonine + 0.0550478 L-Tryptophan + 0.133541 L-Tyrosine + 0.0968419 Undecaprenyl-diphospho-N-acetylmuramoyl-(N-acetylglucosamine)-L-ala-D-glu-meso-2,6-diaminopimeloyl-D-ala-D-ala + 0.139553 UTP + 0.409798 L-Valine + 0.000330231 Zinc => 52.2462 ADP + 52.2462 H+ + 52.242 Phosphate + 0.749462 Diphosphate  (cytosol)

4. CYSS2, EC 2.5.1.47
   O-Acetyl-L-serine + Thiosulfate => Acetate + S-Sulfo-L-cysteine  (cytosol)
   Genes: WP_011468717.1

5. Flavodoxin reductase (NADPH) (FLDR), EC 1.19.1.1, 1.19.1.
   H+ + NADPH + Flavodoxin (oxidized) - obsolete => NADP+ + Flavodoxin (reduced) - obsolete  (cytosol)
   Genes: (WP_011467141.1 and WP_011467954.1) or (WP_011467141.1 and WP_011468204.1)

6. Glutaredoxin reductase (GRXR), EC 1.8.4.2
   Glutaredoxin (oxidized) + 2 Reduced glutathione => Glutaredoxin (reduced) + Oxidized glutathione  (cytosol)
   Genes: WP_011466981.1 or WP_011468915.1

7. 2-hydroxyhepta-2,4-diene-1,7-dioate isomerase (HHDDI_1)
   2-Hydroxyhepta-2-4-dienedioate <=> 2-Oxohept-3-ene-1,7-dioate  (cytosol)

8. 3-ketoacyl-CoA thiolase (KAT2), EC 2.3.1.9
   3-Oxohexanoyl-CoA + CoA => Acetyl-CoA + Butanoyl-CoA  (cytosol)
   Genes: WP_011468088.1 or WP_011469622.1

9. 3-ketoacyl-CoA thiolase (KAT3), EC 2.3.1.9
   3-Oxooctanoyl-CoA + CoA => Acetyl-CoA + Hexanoyl-CoA (n-C6:0CoA)  (cytosol)
   Genes: WP_011468088.1

10. 3-ketoacyl-CoA thiolase (KAT4), EC 2.3.1.9
   3-Oxodecanoyl-CoA + CoA => Acetyl-CoA + Octanoyl-CoA (n-C8:0CoA)  (cytosol)
   Genes: WP_011468088.1

11. 3-ketoacyl-CoA thiolase (KAT5), EC 2.3.1.9
   3-Oxododecanoyl-CoA + CoA => Acetyl-CoA + Decanoyl-CoA (n-C10:0CoA)  (cytosol)
   Genes: WP_011468088.1

12. 3-ketoacyl-CoA thiolase (KAT6), EC 2.3.1.9
   3-Oxotetradecanoyl-CoA + CoA => Acetyl-CoA + Dodecanoyl-CoA (n-C12:0CoA)  (cytosol)
   Genes: WP_011468088.1

13. 3-ketoacyl-CoA thiolase (KAT7), EC 2.3.1.9
   3-Oxohexadecanoyl-CoA + CoA => Acetyl-CoA + Tetradecanoyl-CoA (n-C14:0CoA)  (cytosol)
   Genes: WP_011468088.1

14. Xylose isomerase (XYLI2i), EC 5.3.1.5
   D-Fructose => D-Glucose  (cytosol)
   Genes: WP_011468981.1